AGORA2 Weissella paramesenteroides ATCC 33313: Cell wall biosynthesis
Organism: Weissella paramesenteroides ATCC 33313
37 reactions and 18 genes.

reaction | equation | compartment | EC | gene rule | PMID
CDP-glycerol polyglycerophosphate glycerophosphotransferase | N-Acetyl-beta-D-mannosaminyl-1,4-N-acetyl-D- glucosaminyldiphosphoundecaprenol + 45 CDPglycerol <=> 45 CMP + 45 H+ + Prenol-45n teichoic acid | cytosol | - | - | -
D-alanine-polyphosphoribitol ligase | 45 D-alanine + 45 ATP + Prenol-45n teichoic acid => 45 AMP + 45 H2O + 45 Diphosphate + Prenol-45n teichoic acid-alanine substituted | cytosol | - | - | -
Teichoic acid D-alanine substituted export | Peptidoglycan polymer (n-1 subunits) + Prenol-45n teichoic acid-alanine substituted <=> glycerol teichoic acid (n=45), linked, D-ala substituted + Undecaprenyl phosphate | cytosol | - | 585506.3.peg.248 and 585506.3.peg.249 | -
UDP-N-acetylglucosamine:undecaprenylphosphate N-acetylglucosamine -1-phosphate transferase | UDP-N-acetyl-alpha-D-glucosamine(2-) + Undecaprenyl phosphate => UMP + Undecaprenyl diphospho N-acetyl-glucosamine | cytosol | 2.7.8.33 | - | -
Minor teichoic acid synthesis (n=30) | H2O + 30 UDP-N-acetyl-D-galactosamine(2-) + 30 UDPglucose <=> minor teichoic acid (acetylgalactosamine glucose phosphate, n=30) + 30 UDP + 30 UMP | cytosol | - | - | -
phospho-N-acetylmuramoyl-pentapeptide-transferase (gamma-glutamate) | UDP-N-acetylmuramoyl-L-alanyl-gamma-D-glutamyl-L-lysyl-D-alanyl-D-alanine + Undecaprenyl phosphate => Undecaprenyl-diphospho-N-acetylmuramoyl-L-alanyl-gamma-D-glutamyl-L-lysyl-D-alanyl-D-alanine + UMP | cytosol | 2.7.8.13 | 585506.3.peg.1315 | -
UDP-N-acetylglucosamine-N-acetylmuramyl-(pentapeptide)pyrophosphoryl-undecaprenol N-acetylglucosamine transferase | Undecaprenyl-diphospho-N-acetylmuramoyl-L-alanyl-gamma-D-glutamyl-L-lysyl-D-alanyl-D-alanine + UDP-N-acetyl-alpha-D-glucosamine(2-) => H+ + Undecaprenyl-diphospho-N-acetylmuramoyl-(N-acetylglucosamine)-L-alanyl-gamma-D-glutamyl-L-lysyl-D-alanyl-D-alanine + UDP | cytosol | 2.4.1.227 | 585506.3.peg.1313 | -
glutamine synthetase (uaaGgla) | ATP + Ammonium + Undecaprenyl-diphospho-N-acetylmuramoyl-(N-acetylglucosamine)-L-alanyl-gamma-D-glutamyl-L-lysyl-D-alanyl-D-alanine => ADP + H+ + phosphate + Undecaprenyl-diphospho-N-acetylmuramoyl-(N-acetylglucosamine)-L-alanyl-D-isoglutaminyl-L-lysyl-D-alanyl-D-alanine | cytosol | 6.3.1.2 | 585506.3.peg.655 | -
phospho-N-acetylmuramoyl-pentapeptide-transferase (meso-2,6-diaminopimelate) | Undecaprenyl phosphate + UDP-N-acetylmuramoyl-L-alanyl-D-glutamyl-meso-2,6-diaminopimeloyl-D-alanyl-D-alanine => Undecaprenyl-diphospho-N-acetylmuramoyl-L-alanyl-D-glutamyl-meso-2,6-diaminopimeloyl-D-alanyl-D-alanine + UMP | cytosol | 2.7.8.13 | 585506.3.peg.1315 | -
UDP-N-acetylglucosamine-N-acetylmuramyl-(pentapeptide)pyrophosphoryl-undecaprenol N-acetylglucosamine transferase | UDP-N-acetyl-alpha-D-glucosamine(2-) + Undecaprenyl-diphospho-N-acetylmuramoyl-L-alanyl-D-glutamyl-meso-2,6-diaminopimeloyl-D-alanyl-D-alanine => H+ + Undecaprenyl-diphospho-N-acetylmuramoyl-(N-acetylglucosamine)-L-ala-D-glu-meso-2,6-diaminopimeloyl-D-ala-D-ala + UDP | cytosol | 2.4.1.227 | 585506.3.peg.1313 | -
glutamine synthetase (uaagmda) | ATP + Ammonium + Undecaprenyl-diphospho-N-acetylmuramoyl-(N-acetylglucosamine)-L-ala-D-glu-meso-2,6-diaminopimeloyl-D-ala-D-ala => ADP + H+ + phosphate + Undecaprenyl-diphospho-N-acetylmuramoyl-(N-acetylglucosamine)-L-alanyl-D-glutaminyl-meso-2,6-diaminopimeloyl-D-alanyl-D-alanine | cytosol | 6.3.1.2 | 585506.3.peg.655 | -
Peptidoglycan subunit synthesis | Peptidoglycan polymer (n-1 subunits) + H+ + Undecaprenyl-diphospho-N-acetylmuramoyl-(N-acetylglucosamine)-L-ala-D-glu-meso-2,6-diaminopimeloyl-D-ala-D-ala => Peptidoglycan polymer (n subunits) + CO2 + Undecaprenyl diphosphate | cytosol | - | 585506.3.peg.285 or 585506.3.peg.508 | -
undecaprenyl-diphosphatase | H2O + Undecaprenyl diphosphate => H+ + phosphate + Undecaprenyl phosphate | cytosol | 3.6.1.27 | 585506.3.peg.1677 | -
Teichoic acid glucose substituted export | Peptidoglycan polymer (n-1 subunits) + Prenol-45n teichoic acid-glucose substituted <=> glycerol teichoic acid (n=45), linked, glucose substituted + Undecaprenyl phosphate | cytosol | - | 585506.3.peg.248 and 585506.3.peg.249 | -
Teichoic acid unsubstituted export | Peptidoglycan polymer (n-1 subunits) + Prenol-45n teichoic acid <=> glycerol teichoic acid (n=45), linked, unsubstituted + Undecaprenyl phosphate | cytosol | - | 585506.3.peg.248 and 585506.3.peg.249 | -
Polyglycerol-phosphate alpha-glucosyltransferase | Prenol-45n teichoic acid + 45 UDPglucose <=> 45 H+ + Prenol-45n teichoic acid-glucose substituted + 45 UDP | cytosol | - | 585506.3.peg.1574 and 585506.3.peg.1575 | -
glucosamine-1-phosphate N-acetyltransferase | Acetyl-CoA + D-Glucosamine 1-phosphate => N-Acetyl-D-glucosamine 1-phosphate + CoA + H+ | cytosol | 2.3.1.157 | 585506.3.1488_5_4.peg | -
glutamine synthetase (uaaAgld) | ATP + Ammonium + Undecaprenyl-diphospho-N-acetylmuramoyl-(N-acetylglucosamine)-L-alanyl-D-glutamyl-L-lysyl-D-alanyl-D-alanine => ADP + H+ + phosphate + Undecaprenyl-diphospho-N-acetylmuramoyl-(N-acetylglucosamine)-L-alanyl-D-glutaminyl-L-lysyl-D-alanyl-D-alanine | cytosol | 6.3.1.2 | 585506.3.peg.655 | -
Hexadecanoyl(palmitoyl)-glycerol-3-phosphate O-acyltransferase | Glycerol 3-phosphate + fa6coa,Iso-C16:0 CoA Isohexadecanoyl-CoA <=> 1-hexadecanoyl-sn-glycerol 3-phosphate + CoA | cytosol | - | 585506.3.peg.1280 and 585506.3.peg.32 | -
phosphoglucosamine mutase | D-Glucosamine 1-phosphate <=> D-Glucosamine 6-phosphate | cytosol | 5.4.2.10 | 585506.3.1609_3.peg | -
Stearoyl-glycerol-3-phosphate O-acyltransferase | Glycerol 3-phosphate + Stearoyl-CoA (n-C18:0CoA) => 1-octadecanoyl-sn-glycerol 3-phosphate + CoA | cytosol | - | 585506.3.peg.1280 and 585506.3.peg.32 | -
Tetradecanoyl-CoA(myristoyl)-glycerol-3-phosphate O-acyltransferase | Glycerol 3-phosphate + Tetradecanoyl-CoA (n-C14:0CoA) <=> 1-tetradecanoyl-sn-glycerol 3-phosphate + CoA | cytosol | - | 585506.3.peg.1280 and 585506.3.peg.32 | -
Myristoyl-lipoteichoic acid synthesis n=24 linked glucose substituted | Myristoyllipoteichoic acid (n=24), linked, unsubstituted + 24 UDPglucose <=> 24 H+ + Myristoyllipoteichoic acid (n=24), linked, glucose substituted + 24 UDP | cytosol | - | 585506.3.peg.1574 and 585506.3.peg.1575 | -
Palmitoyl-lipoteichoic acid synthesis n=24 linked glucose substituted | Palmitoyllipoteichoic acid (n=24), linked, unsubstituted + 24 UDPglucose <=> 24 H+ + Palmitoyllipoteichoic acid (n=24), linked, glucose substituted + 24 UDP | cytosol | - | 585506.3.peg.1574 and 585506.3.peg.1575 | -
Stearoyl-lipoteichoic acsd synthesis n=24 linked glucose substituted | Stearoyllipoteichoic acid (n=24), linked, unsubstituted + 24 UDPglucose <=> 24 H+ + Stearoyllipoteichoic acid (n=24), linked, glucose substituted + 24 UDP | cytosol | - | 585506.3.peg.1574 and 585506.3.peg.1575 | -
Anteisopentadecanoyl-lipoteichoic acid synthesis n=24 linked glucose substituted | Anteisopentadecanoyllipoteichoic acid (n=24), linked, unsubstituted + 24 UDPglucose <=> Anteisopentadecanoyllipoteichoic acid (n=24), linked, glucose substituted + 24 H+ + 24 UDP | cytosol | - | 585506.3.peg.1574 and 585506.3.peg.1575 | -
Anteisoheptadecanoyl-lipoteichoic acid synthesis n=24 linked glucose substituted | Anteisoheptadecanoyllipoteichoic acid (n=24), linked, unsubstituted + 24 UDPglucose <=> Anteisoheptadecanoyllipoteichoic acid (n=24), linked, glucose substituted + 24 H+ + 24 UDP | cytosol | - | 585506.3.peg.1574 and 585506.3.peg.1575 | -
Isotetradecanoyl-lipoteichoic acid synthesis n=24 linked glucose substituted | Isotetradecanoyllipoteichoic acid (n=24), linked, unsubstituted + 24 UDPglucose <=> 24 H+ + Isotetradecanoyllipoteichoic acid (n=24), linked, glucose substituted + 24 UDP | cytosol | - | 585506.3.peg.1574 and 585506.3.peg.1575 | -
Isopentadecanoyl-lipoteichoic acid synthesis n=24 linked glucose substituted | Isopentadecanoyllipoteichoic acid (n=24), linked, unsubstituted + 24 UDPglucose <=> 24 H+ + Isopentadecanoyllipoteichoic acid (n=24), linked, glucose substituted + 24 UDP | cytosol | - | 585506.3.peg.1574 and 585506.3.peg.1575 | -
Isohexadecanoyl-lipoteichoic acid synthesis n=24 linked glucose substituted | Isohexadecanoyllipoteichoic acid (n=24), linked, unsubstituted + 24 UDPglucose <=> 24 H+ + Isohexadecanoyllipoteichoic acid (n=24), linked, glucose substituted + 24 UDP | cytosol | - | 585506.3.peg.1574 and 585506.3.peg.1575 | -
Isoheptadecanoyl-lipoteichoic acid synthesis n=24 linked glucose substituted | Isoheptadecanoyllipoteichoic acid (n=24), linked, unsubstituted + 24 UDPglucose <=> 24 H+ + Isoheptadecanoyllipoteichoic acid (n=24), linked, glucose substituted + 24 UDP | cytosol | - | 585506.3.peg.1574 and 585506.3.peg.1575 | -
UDP-N-acetylenolpyruvoylglucosamine reductase | H+ + NADPH + UDP-N-acetyl-3-O-(1-carboxyvinyl)-D-glucosamine => NADP+ + UDP-N-acetylmuramate | cytosol | 1.1.1.158 | 585506.3.peg.1613 | -
UDP-N-acetylmuramoyl-L-alanine synthetase | L-alanine + ATP + UDP-N-acetylmuramate => ADP + H+ + phosphate + UDP-N-acetylmuramoyl-L-alanine | cytosol | 6.3.2.8 | 585506.3.peg.469 | -
UDP-N-acetylmuramoyl-L-alanyl-D-glutamate synthetase | ATP + D-Glutamate + UDP-N-acetylmuramoyl-L-alanine => ADP + H+ + phosphate + UDP-N-acetylmuramoyl-L-alanyl-D-glutamate | cytosol | 6.3.2.9 | 585506.3.peg.1314 | -
UDP-N-acetylmuramoyl-L-alanyl-D-glutamyl-meso-2,6-diaminopimelate synthetase | meso-2,6-Diaminoheptanedioate + ATP + UDP-N-acetylmuramoyl-L-alanyl-D-glutamate => ADP + H+ + phosphate + UDP-N-acetylmuramoyl-L-alanyl-D-gamma-glutamyl-meso-2,6-diaminopimelate | cytosol | 6.3.2.13 | - | -
UDP-N-acetylmuramoyl-L-alanyl-D-glutamyl-meso-2,6-diaminopimeloyl-D-alanyl-D-alanine synthetase | D-Alanyl-D-alanine + ATP + UDP-N-acetylmuramoyl-L-alanyl-D-gamma-glutamyl-meso-2,6-diaminopimelate => ADP + H+ + phosphate + UDP-N-acetylmuramoyl-L-alanyl-D-glutamyl-meso-2,6-diaminopimeloyl-D-alanyl-D-alanine | cytosol | 6.3.2.15 | 585506.3.peg.1388 | -
Undecaprenyl diphosphate synthase | Farnesyl diphosphate + 8 Isopentenyl diphosphate => 8 Diphosphate + Undecaprenyl diphosphate | cytosol | 2.5.1.31 | - | -

Genes: 585506.3.1488_5_4.peg, 585506.3.peg.655, 585506.3.peg.1280, 585506.3.peg.32, 585506.3.peg.1315, 585506.3.peg.285, 585506.3.peg.508, 585506.3.1609_3.peg, 585506.3.peg.1574, 585506.3.peg.1575, 585506.3.peg.248, 585506.3.peg.249, 585506.3.peg.1313, 585506.3.peg.1314, 585506.3.peg.469, 585506.3.peg.1613, 585506.3.peg.1677, 585506.3.peg.1388